Glycogen biosynthesis in Sphingobium psychrophilum

Class: Glycan biosynthesis. Proteins placed by automatic annotation (unreviewed entries).

Member: glucose-1-phosphate adenylyltransferase (EC 2.7.7.27). Genes: glgC (HHL08_11565, A0A7X9WVQ1)
  alpha-D-glucose 1-phosphate + ATP + H(+) = ADP-alpha-D-glucose + diphosphate [RHEA:12120]
Member: starch synthase (EC 2.4.1.21). Genes: glgA (HHL08_11560, A0A7X9WVN5)
  [(1->4)-alpha-D-glucosyl](n) + ADP-alpha-D-glucose = [(1->4)-alpha-D-glucosyl](n+1) + ADP + H(+) [RHEA:18189]
Other members. Genes: glgB (HHL08_11570, A0A7X9WVT7)
